GMP biosynthesis in Myroides phaeus

Class: Purine metabolism. Proteins placed by automatic annotation (unreviewed entries).

Sub-pathway: GMP from XMP (L-Gln route)
Step 1 of 1: GMP synthase (glutamine-hydrolyzing) (EC 6.3.5.2). Genes: guaA (SAMN05421818_11195, A0A1G8EME7)
  XMP + L-glutamine + ATP + H2O = GMP + L-glutamate + AMP + diphosphate + 2 H(+) [RHEA:11680]
